Thiamine metabolism - Borrelia recurrentis
KEGG pathway bre00730
Organism: Borrelia recurrentis (Prokaryotes > Bacteria > Spirochaetota > Borrelia)
Genes are placed on KEGG's reference pathway by orthology. The organism may not use every step.
Class: Metabolism > Metabolism of cofactors and vitamins

Reactions:
  Thiamin monophosphate => Thiamine. Thiamin monophosphate + H2O <=> Thiamine + Orthophosphate (R02135, EC 3.1.3.100). Catalysed by ribosome biogenesis GTPase / thiamine phosphate phosphatase: BRE_101.
  Thiamin diphosphate => Thiamin monophosphate. Thiamin diphosphate + H2O <=> Thiamin monophosphate + Orthophosphate (R00615, EC 3.6.1.-). Catalysed by ribosome biogenesis GTPase / thiamine phosphate phosphatase: BRE_101.
  Thiamin diphosphate => Thiamin triphosphate. Thiamin diphosphate + ADP <=> Thiamin triphosphate + AMP (R11319, EC 2.7.4.3). Catalysed by adenylate kinase: adk (BRE_415).
